Gut microbiome atlas model msp_0979: D-Arginine and D-ornithine metabolism
Organism: unclassified Christensenellaceae-Catabacteriaceae (metagenomic species pangenome msp_0979)
3 reactions.
The model file names no subsystems; reactions are grouped by the subsystem or pathway that their identifiers have in BiGG, VMH, KEGG or MetaCyc, so a group may be only a fragment of its pathway.

- H2O + NADP + 2,4-Diaminopentanoate ⇌ NADPH + NH3 + H+ + 2-Amino-4-oxopentanoate in the cytosol. D-threo-2,4-diaminopentanoate:NADP+ oxidoreductase(phosphorylating) (EC 1.2.1.12, 1.4.1.12), no gene assigned.
- D-Ornithine + 2-Oxo acid ⇌ H+ + 2-Oxo-5-aminovalerate + D-Amino acid in the cytosol. D-Ornithine:2-oxoglutarate aminotransferase (EC 2.6.1.21), no gene assigned.
- D-Arginine + 2-Oxo acid ⇌ H+ + 2-Oxo-5-guanidinopentanoate + D-Amino acid in the cytosol. D-Arginine:2-oxoglutarate aminotransferase (EC 2.6.1.21), no gene assigned.